Organism: Methanosarcina mazei Go1, genome GCF_000007065.1 (Euryarchaeota); 9 of 11 orthologous groups of one pathway present.

- IlvB, Acetolactate synthase large subunit (COG0028; EC 2.2.1.6): MM_RS00685 (WP_011032088.1, 385 aa), MM_RS03495 (WP_011032621.1, 564 aa), MM_RS12135 (WP_011034264.1, 544 aa), MM_RS14740 (WP_048040261.1, 570 aa)
- IlvH, Acetolactate synthase small subunit (COG0440; EC 2.2.1.6): MM_RS03490 (WP_011032620.1, 161 aa)
- IlvC, Ketol-acid reductoisomerase (COG0059; EC 1.1.1.86): MM_RS03485 (WP_011032619.1, 335 aa)
- IlvD, Dihydroxyacid dehydratase (COG0129; EC 4.2.1.9): MM_RS01430 (WP_011032213.1, 553 aa)
- LeuA, Isopropylmalate synthase (COG0119; EC 2.3.3.13): MM_RS03500 (WP_193334231.1, 496 aa), MM_RS05210 (WP_011032951.1, 440 aa), MM_RS06665 (WP_011033231.1, 516 aa), MM_RS14445 (WP_048036652.1, 405 aa)
- LeuC, 3-isopropylmalate dehydratase large subunit (COG0065; EC 4.2.1.33): MM_RS02210 (WP_239525102.1, 424 aa), MM_RS12305 (WP_193334241.1, 428 aa)
- LeuD, 3-isopropylmalate dehydratase small subunit (COG0066; EC 4.2.1.33): MM_RS03370 (WP_015411247.1, 168 aa), MM_RS07690 (WP_011033436.1, 162 aa)
- IlvE, Branched-chain amino acid aminotransferase (COG0115; EC 2.6.1.42): MM_RS05445 (WP_015411527.1, 292 aa)
- AspB, Alanine aminotransferase (COG0436; EC 2.6.1.2): MM_RS01335 (WP_011032197.1, 380 aa), MM_RS09350 (WP_011033740.1, 394 aa), MM_RS10585 (WP_011033973.1, 393 aa), MM_RS12280 (WP_048038594.1, 370 aa), MM_RS13715 (WP_048036407.1, 385 aa)
Not found in this genome: IlvA (COG1171), TyrB (COG1448)

Pathway or system: Isoleucine, leucine, valine biosynthesis.
